Pathway: Arrhythmogenic right ventricular cardiomyopathy - Prionailurus bengalensis (leopard cat)
KEGG pathway pbg05412
Organism: Prionailurus bengalensis (leopard cat) (Eukaryotes > Animals > Mammals > Carnivora)
The steps and any description are KEGG's general ones. This genome's genes are matched to them by orthology.
Class: Human Diseases > Cardiovascular disease

Arrhythmogenic right ventricular cardiomyopathy (ARVC) is an inherited heart muscle disease that may result in arrhythmia, heart failure, and sudden death. The hallmark pathological findings are progressive myocyte loss and fibrofatty replacement, with a predilection for the right ventricle. A number of genetic studies have identified mutations in various components of the cardiac desmosome that have important roles in the pathogenesis of ARVC. Disruption of desmosomal function by defective proteins might lead to death of myocytes under mechanical stress. The myocardial injury may be accompanied by inflammation. Since regeneration of cardiac myocytes is limited, repair by fibrofatty replacement occurs. Several studies have implicated that desmosome dysfunction results in the delocalization and nuclear translocation of plakoglobin. As a result, competition between plakoglobin and beta-catenin will lead to the inhibition of Wnt/beta-catenin signaling, resulting in a shift from a myocyte fate towards an adipocyte fate of cells. The ryanodine receptor plays a crucial part in electromechanical coupling by control of release of calcium from the sarcoplasmic reticulum into the cytosol. Therefore, defects in this receptor could result in an imbalance of calcium homeostasis that might trigger cell death.

[Interactions and regulation (reference wiring, genes placed by orthology)]
LAMA1/LAMA2 binds DAG1.
DAG1 binds DAG1.
SSPN binds the complex of SGCD + SGCG/SGCZ + SGCB + SGCA/SGCE.
The complex of SGCD + SGCG/SGCZ + SGCB + SGCA/SGCE binds DAG1.
DMD binds DAG1.
CAV3 binds NOS1.
NOS1 binds the complex of SNTA1/SNTB2/SNTB1 + DTNA + DMD.
Calcium cation activates RYR2.
CDH2 binds CDH2.
CTNNB1 activates TCF7 group (TCF7, TCF7L1, TCF7L2, LEF1).
JUP activates TCF7 group.
DSC2 has lost its interaction with DSC2.
DSG2 has lost its interaction with DSG2.
DSC2 has lost its interaction with DSG2.
GJA1/122477591 [GJA1] binds GJA1/122477591 [GJA1].
DSG2 has lost its interaction with DSC2.

[Genes]
CTNNB1 (122492117): catenin beta-1 [K02105]
TCF7 (122487396): LOW QUALITY PROTEIN: transcription factor 7 [K02620]
TCF7L1 (122497097): transcription factor 7-like 1 isoform X1 [K04490]
TCF7L2 (122493255): transcription factor 7-like 2 isoform X1 [K04491]
LEF1 (122477660): lymphoid enhancer-binding factor 1 isoform X1 [K04492]
CACNA1C (122473119): voltage-dependent L-type calcium channel subunit alpha-1C isoform X1 [K04850]
CACNA1D (122487331): voltage-dependent L-type calcium channel subunit alpha-1D isoform X1 [K04851]
CACNA1F (122477612): voltage-dependent L-type calcium channel subunit alpha-1F isoform X1 [K04853]
CACNA1S (122476562): voltage-dependent L-type calcium channel subunit alpha-1S isoform X1 [K04857]
CACNA2D1 (122487824): voltage-dependent calcium channel subunit alpha-2/delta-1 isoform X1 [K04858]
CACNA2D2 (122487259): voltage-dependent calcium channel subunit alpha-2/delta-2 isoform X1 [K04859]
CACNA2D3 (122487338): voltage-dependent calcium channel subunit alpha-2/delta-3 isoform X1 [K04860]
CACNA2D4 (122473885): voltage-dependent calcium channel subunit alpha-2/delta-4 isoform X1 [K04861]
CACNB1 (122485467): voltage-dependent L-type calcium channel subunit beta-1 isoform X1 [K04862]
CACNB2 (122473743): voltage-dependent L-type calcium channel subunit beta-2 isoform X1 [K04863]
CACNB3 (122472339): voltage-dependent L-type calcium channel subunit beta-3 isoform X1 [K04864]
CACNB4 (122481337): voltage-dependent L-type calcium channel subunit beta-4 isoform X1 [K04865]
CACNG1 (122485798): voltage-dependent calcium channel gamma-1 subunit [K04866]
CACNG2 (122473309): voltage-dependent calcium channel gamma-2 subunit [K04867]
CACNG3 (122471544): voltage-dependent calcium channel gamma-3 subunit [K04868]
CACNG4 (122485799): voltage-dependent calcium channel gamma-4 subunit [K04869]
CACNG5 (122485800): voltage-dependent calcium channel gamma-5 subunit [K04870]
CACNG6 (122494747): voltage-dependent calcium channel gamma-6 subunit [K04871]
CACNG7 (122494749): voltage-dependent calcium channel gamma-7 subunit isoform X1 [K04872]
CACNG8 (122494746): voltage-dependent calcium channel gamma-8 subunit [K04873]
RYR2 (122492692): ryanodine receptor 2 isoform X1 [K04962]
LAMA1 (122470575): laminin subunit alpha-1 [K05637]
LAMA2 (122489971): laminin subunit alpha-2 isoform X1 [K05637]
CTNNA1 (122487957): catenin alpha-1 isoform X1 [K05691]
CTNNA3 (122492803): catenin alpha-3 [K05691]
CTNNA2 (122497083): catenin alpha-2 isoform X1 [K05691]
ACTB (122471245): actin beta/gamma 1 [K05692]
ACTG1 (122485935): actin beta/gamma 1 [K05692]
ITGB1 (122473976): integrin beta-1 isoform X1 [K05719]
SLC8A3 (122469262): sodium\/calcium exchanger 3 isoform X1 [K05849]
SLC8A2 (122493870): sodium\/calcium exchanger 2 isoform X1 [K05849]
SLC8A1 (122497232): sodium\/calcium exchanger 1 isoform X1 [K05849]
ATP2A2 (122470205): sarcoplasmic/endoplasmic reticulum calcium ATPase 2 [K05853; EC 7.2.2.10]
ATP2A1 (122471510): sarcoplasmic/endoplasmic reticulum calcium ATPase 1 isoform X1 [K05853; EC 7.2.2.10]
ATP2A3 (122485073): sarcoplasmic/endoplasmic reticulum calcium ATPase 3 isoform X1 [K05853; EC 7.2.2.10]
DAG1 (122488712): dystroglycan 1 [K06265]
ITGA2B (122485686): integrin alpha-IIb [K06476]
ITGA1 (122493962): integrin alpha-1 [K06480]
ITGA2 (122493943): integrin alpha-2 [K06481]
ITGA3 (122486099): integrin alpha-3 isoform X1 [K06482]
ITGA4 (122481525): integrin alpha-4 [K06483]
ITGA5 (122473531): integrin alpha-5 [K06484]
ITGA6 (122481459): integrin alpha-6 isoform X1 [K06485]
ITGAV (122481545): integrin alpha-V [K06487]
ITGB3 (122485742): integrin beta-3 [K06493]
ITGB4 (122485907): integrin beta-4 isoform X1 [K06525]
ITGA7 (122473717): integrin alpha-7 isoform X1 [K06583]
ITGA8 (122473369): integrin alpha-8 [K06584]
ITGA9 (122492165): integrin alpha-9 isoform X1 [K06585]
ITGA10 (122481064): integrin alpha-10 isoform X1 [K06586]
ITGA11 (122467618): integrin alpha-11 [K06587]
ITGB5 (122491534): integrin beta-5 isoform X1 [K06588]
ITGB6 (122481375): integrin beta-6 [K06589]
ITGB7 (122473466): integrin beta-7 [K06590]
ITGB8 (122487978): integrin beta-8 [K06591]
CDH2 (122470668): cadherin-2 isoform X1 [K06736]
122477591: gap junction alpha-1 protein [K07372]
GJA1 (122489931): gap junction alpha-1 protein [K07372]
DSG2 (122470672): desmoglein 2 [K07597]
DSC2 (122470671): desmocollin 2 [K07601]
DES (122481810): desmin [K07610]
JUP (122485580): junction plakoglobin [K10056]
DMD (122477380): dystrophin [K10366]
DSP (122489259): desmoplakin [K10381]
SGCD (122493233): delta-sarcoglycan [K12563]
SGCG (122480546): gamma-sarcoglycan [K12564]
SGCA (122486094): alpha-sarcoglycan [K12565]
SGCB (122478893): beta-sarcoglycan [K12566]
EMD (122476958): emerin [K12569]
LMNA (122475779): lamin A/C [K12641]
PKP2 (122473016): plakophilin 2 [K12642]
CAV3 (122487467): caveolin-3 [K12959]
NOS1 (122470274): nitric oxide synthase, brain isoform X1 [K13240; EC 1.14.13.39]
ACTN3 (122484023): alpha-actinin-3 [K21073]
ACTN2 (122492696): alpha-actinin-2 isoform X1 [K21073]
SSPN (122474012): sarcospan [K22194]
SNTA1 (122496366): alpha-syntrophin [K24063]
SNTB2 (122494394): beta-syntrophin [K24064]
SNTB1 (122495762): beta-syntrophin [K24064]
DTNA (122470692): dystrobrevin alpha [K26998]
SGCE (122487893): epsilon-sarcoglycan [K27061]
SGCZ (122468617): zeta-sarcoglycan [K27062]
